A KEGG organism pathway
Organism: Rissa tridactyla (black-legged kittiwake) (Eukaryotes > Animals > Birds > other Neoaves)
Genes are placed on KEGG's reference pathway by orthology. The organism may not use every step.

## Interactions and regulation (reference wiring, genes placed by orthology)
- 128912346 [TNFRSF1A] activates TRADD.
- TRADD activates TRAF2.
- TRAF2 indirectly activates MTOR, MAPK10/MAPK8/MAPK9 and CHUK/IKBKB.
- MTOR inhibits IRS1/IRS2/IRS4.
- CHUK/IKBKB phosphorylates NFKBIB/NFKBIA/NFKBIE.
- CHUK/IKBKB inhibits IRS1/IRS2/IRS4 by phosphorylation.
- MAPK10/MAPK8/MAPK9 inhibits IRS1/IRS2/IRS4 by phosphorylation.
- TNFRSF1B activates TRAF2.
- NFKB1 dissociates from NFKBIB/NFKBIA/NFKBIE.
- NFKB1 induces expression of SOCS3.
- SOCS3 inhibits IRS1/IRS2/IRS4, LEPR and JAK2.
- LEPR activates JAK2.
- LEPR indirectly activates PPARA and STK11.
- JAK2 activates STAT3 and PTPN11/128918363 [PTPN11] by phosphorylation.
- STAT3 induces expression of SOCS3, POMC and CPT1A/CPT1B.
- STAT3 represses expression of PPARGC1A, AGRP and NPY.
- CPT1A/CPT1B is linked to ACSL1 group (ACSL1, ACSL5, ACSL3, ACSL4, ACSL6, ACSBG2, ACSBG1) via Acyl-CoA.
- ACSL1 group is linked to Fatty acid (relation type not given).
- PPARA induces expression of CPT1A/CPT1B.
- PPARA is linked to Long-chain fatty acid (relation type not given).
- STK11 activates PRKAA2 group (PRKAA2, PRKAB2, PRKAB1, PRKAG1, PRKAG2, PRKAG3, 128901907 [PRKAA], 128902018 [PRKAA], 128902209 [PRKAA]) by phosphorylation.
- PRKAA2 group indirectly activates SLC2A1.
- PRKAA2 group indirectly inhibits PCK1/128903950 [pckA] and G6PC2/G6PC1/G6PC3.
- PRKAA2 group inhibits ACACB by phosphorylation.
- ACACB is linked to CPT1A/CPT1B via Malonyl-CoA.
- PRKCQ activates CHUK/IKBKB and MAPK10/MAPK8/MAPK9.
- PRKCQ is linked to Diacylglycerol (relation type not given).
- AKT2/AKT3/AKT1 is linked to N-Acylsphingosine (relation type not given).
- CD36 is linked to Fatty acid (relation type not given).
- ADIPOQ activates ADIPOR1/ADIPOR2.
- ADIPOR1/ADIPOR2 indirectly activates PPARA.
- ADIPOR1/ADIPOR2 binds APPL1.
- Calcium cation activates CAMKK2.
- CAMKK2 activates PRKAA2 group by phosphorylation.
- RXRA/RXRB/RXRG is linked to 9-cis-Retinoic acid (relation type not given).

## Genes
- ADIPOR1 (128900389): adiponectin receptor protein 1 [K07297]
- STK11 (128900501): serine/threonine-protein kinase STK11 [K07298; EC 2.7.11.1]
- ACSBG2 (128900529): long-chain-fatty-acid--CoA ligase ACSBG2 isoform X1 [K15013; EC 6.2.1.3]
- IRS2 (128901105): insulin receptor substrate 2 isoform X1 [K07187]
- PRKAG1 (128901241): 5'-AMP-activated protein kinase subunit gamma-1 isoform X1 [K07200]
- RXRB (128901663): retinoic acid receptor RXR-beta isoform X1 [K08525]
- NFKBIB (128901675): LOW QUALITY PROTEIN: NF-kappa-B inhibitor beta [K02581]
- 128901907: 5'-AMP-activated protein kinase catalytic subunit alpha-1-like [K07198; EC 2.7.11.31]
- 128902018: 5'-AMP-activated protein kinase catalytic subunit alpha-1-like isoform X1 [K07198; EC 2.7.11.31]
- 128902209: 5'-AMP-activated protein kinase catalytic subunit alpha-1 isoform X1 [K07198; EC 2.7.11.31]
- JAK2 (128902797): tyrosine-protein kinase JAK2 isoform X1 [K04447; EC 2.7.10.2]
- AKT2 (128903863): RAC-beta serine/threonine-protein kinase [K04456; EC 2.7.11.1]
- 128903950: LOW QUALITY PROTEIN: phosphoenolpyruvate carboxykinase [GTP], mitochondrial-like [K01596; EC 4.1.1.32]
- NPY (128905754): pro-neuropeptide Y [K05232]
- PRKAG2 (128906149): 5'-AMP-activated protein kinase subunit gamma-2 isoform X1 [K07200]
- NFKBIE (128906543): NF-kappa-B inhibitor epsilon [K05872]
- AKT3 (128906600): RAC-gamma serine/threonine-protein kinase isoform X1 [K04456; EC 2.7.11.1]
- POMC (128907077): pro-opiomelanocortin [K05228]
- CPT1A (128908416): carnitine O-palmitoyltransferase 1, liver isoform isoform X1 [K08765; EC 2.3.1.21]
- AKT1 (128908904): RAC-alpha serine/threonine-protein kinase isoform X1 [K04456; EC 2.7.11.1]
- CPT1B (128909050): carnitine O-palmitoyltransferase 1, muscle isoform [K19523; EC 2.3.1.21]
- TRADD (128909093): tumor necrosis factor receptor type 1-associated DEATH domain protein isoform X1 [K03171]
- AGRP (128909188): agouti-related protein [K05231]
- NFKBIA (128909342): NF-kappa-B inhibitor alpha [K04734]
- ACSL1 (128909765): long-chain-fatty-acid--CoA ligase 1 [K01897; EC 6.2.1.3]
- PPARGC1A (128910003): peroxisome proliferator-activated receptor gamma coactivator 1-alpha isoform X1 [K07202]
- MAPK10 (128910018): mitogen-activated protein kinase 10 isoform X1 [K04440; EC 2.7.11.24]
- NFKB1 (128910501): nuclear factor NF-kappa-B p105 subunit isoform X1 [K02580]
- MAPK8 (128910848): mitogen-activated protein kinase 8 isoform X1 [K04440; EC 2.7.11.24]
- ACSL5 (128910925): long-chain-fatty-acid--CoA ligase 5 [K01897; EC 6.2.1.3]
- IRS1 (128911036): insulin receptor substrate 1 [K16172]
- ADIPOQ (128911184): adiponectin [K07296]
- CHUK (128911744): inhibitor of nuclear factor kappa-B kinase subunit alpha isoform X1 [K04467; EC 2.7.11.10]
- ADIPOR2 (128911895): adiponectin receptor protein 2 isoform X1 [K07297]
- ACSL3 (128911945): fatty acid CoA ligase Acsl3 [K01897; EC 6.2.1.3]
- 128912346: tumor necrosis factor receptor superfamily member 1A [K03158]
- G6PC2 (128912490): glucose-6-phosphatase 2 [K01084; EC 3.1.3.9]
- PRKAG3 (128913066): 5'-AMP-activated protein kinase subunit gamma-3 isoform X1 [K07200]
- PRKAB2 (128913543): 5'-AMP-activated protein kinase subunit beta-2 isoform X1 [K07199]
- LEPR (128914142): leptin receptor isoform X1 [K05062]
- PRKAA2 (128914150): 5'-AMP-activated protein kinase catalytic subunit alpha-2 isoform X1 [K07198; EC 2.7.11.31]
- RXRG (128914246): retinoic acid receptor RXR-gamma isoform X1 [K08526]
- ACSBG1 (128914452): long-chain-fatty-acid--CoA ligase ACSBG1 isoform X1 [K15013; EC 6.2.1.3]
- IRS4 (128914737): insulin receptor substrate 4 [K07187]
- ACSL4 (128914931): long-chain-fatty-acid--CoA ligase 4 isoform X1 [K01897; EC 6.2.1.3]
- APPL1 (128915544): DCC-interacting protein 13-alpha isoform X1 [K08733]
- ACSL6 (128916050): long-chain-fatty-acid--CoA ligase 6 isoform X1 [K01897; EC 6.2.1.3]
- MAPK9 (128916060): mitogen-activated protein kinase 9 isoform X1 [K04440; EC 2.7.11.24]
- PCK1 (128916603): phosphoenolpyruvate carboxykinase, cytosolic [GTP] [K01596; EC 4.1.1.32]
- PPARA (128916777): peroxisome proliferator-activated receptor alpha isoform X1 [K07294]
- CAMKK2 (128916915): calcium/calmodulin-dependent protein kinase kinase 2 isoform X1 [K07359; EC 2.7.11.17]
- PTPN11 (128916966): tyrosine-protein phosphatase non-receptor type 11 isoform X1 [K07293; EC 3.1.3.48]
- PRKAB1 (128917198): 5'-AMP-activated protein kinase subunit beta-1 isoform X1 [K07199]
- ACACB (128917225): acetyl-CoA carboxylase 2 isoform X1 [K01946; EC 6.4.1.2, 6.3.4.14, 2.1.3.15]
- TRAF2 (128917342): TNF receptor-associated factor 2 [K03173; EC 2.3.2.27]
- RXRA (128917403): retinoic acid receptor RXR-alpha [K08524]
- SOCS3 (128918128): suppressor of cytokine signaling 3 [K04696]
- MTOR (128918270): serine/threonine-protein kinase mTOR isoform X1 [K07203; EC 2.7.11.1]
- 128918363: tyrosine-protein phosphatase non-receptor type 11-like [K07293; EC 3.1.3.48]
- TNFRSF1B (128918477): tumor necrosis factor receptor superfamily member 1B [K05141]
- CD36 (128918495): platelet glycoprotein 4 [K06259]
- SLC2A1 (128918515): solute carrier family 2, facilitated glucose transporter member 1 [K07299]
- STAT3 (128919143): signal transducer and activator of transcription 3 isoform X1 [K04692]
- G6PC1 (128919197): glucose-6-phosphatase catalytic subunit 1 [K01084; EC 3.1.3.9]
- G6PC3 (128919215): glucose-6-phosphatase 3 [K01084; EC 3.1.3.9]
- PRKCQ (128919250): protein kinase C theta type [K18052; EC 2.7.11.13]
- IKBKB (128919567): inhibitor of nuclear factor kappa-B kinase subunit beta [K07209; EC 2.7.11.10]

## Compounds on the reference map, across all species
Acyl-CoA; Calcium cation; Malonyl-CoA; Fatty acid; Diacylglycerol; N-Acylsphingosine; Long-chain fatty acid; 9-cis-Retinoic acid

This pathway is Adipocytokine signaling pathway - Rissa tridactyla (black-legged kittiwake).
KEGG pathway rtd04920
Class: Organismal Systems > Endocrine system

Increased adipocyte volume and number are positively correlated with leptin production, and negatively correlated with production of adiponectin. Leptin is an important regulator of energy intake and metabolic rate primarily by acting at hypothalamic nuclei. Leptin exerts its anorectic effects by modulating the levels of neuropeptides such as NPY, AGRP, and alpha-MSH. This leptin action is through the JAK kinase, STAT3 phosphorylation, and nuclear transcriptional effect. Adiponectin lowers plasma glucose and FFAs. These effects are partly accounted for by adiponectin-induced AMPK activation, which in turn stimulates skeletal muscle fatty acid oxidation and glucose uptake. Furthermore, activation of AMPK by adiponectin suppresses endogenous glucose production, concomitantly with inhibition of PEPCK and G6Pase expression. The proinflammatory cytokine TNFalpha has been implicated as a link between obesity and insulin resistance. TNFalpha interferes with early steps of insulin signaling. Several data have shown that TNFalpha inhibits IRS1 tyrosine phosphorylation by promoting its serine phosphorylation. Among the serine/threonine kinases activated by TNFalpha, JNK, mTOR and IKK have been shown to be involved in this phosphorylation.

## Related pathways
- MAPK signaling pathway; Insulin signaling pathway
